Multi-process regulation > Programmed Cell Death (PCD) system > vacuole-mediated cell death > cysteine proteinase (VPE)
Saccharum spontaneum, MapMan bin assignment (PLAZA 5.0)

Identifier: 27.2.4.1
Parent bin: Multi-process regulation > Programmed Cell Death (PCD) system > vacuole-mediated cell death

Genes assigned to this bin (10):
Sspon.05G0006430-2B Sspon.05G0006430-1A Sspon.04G0007370-1A Sspon.03G0033200-2C Sspon.07G0000590-1A Sspon.07G0000590-3D Sspon.03G0033200-1B Sspon.05G0006430-3C Sspon.04G0007370-2D Sspon.07G0000590-2C
